A KEGG organism pathway
Organism: Manis javanica (Malayan pangolin) (Eukaryotes > Animals > Mammals > Pholidota)
Derived from the reference map by orthology, which does not show that the pathway is active here.

Interactions and regulation (reference wiring, genes placed by orthology)
AGT activates AGTR1.
AGTR1 activates GNA11/108397041 [GNAQ].
GNA11/108397041 [GNAQ] activates PLCB1 group (PLCB1, PLCB4, PLCB2, PLCB3).
PLCB1 group activates D-myo-Inositol 1,4,5-trisphosphate and Diacylglycerol.
PLCB1 group indirectly inhibits KCNK3/KCNK9.
D-myo-Inositol 1,4,5-trisphosphate activates ITPR1/ITPR2/ITPR3.
Diacylglycerol activates PRKCA group (PRKCA, PRKCB, PRKCG, PRKCE).
PRKCA group acts indirectly on PRKD3/PRKD1/PRKD2 (phosphorylation).
PRKD3/PRKD1/PRKD2 activates the complex of ATF1 + CREB1 group (CREB1, ATF2, ATF4, CREB3L3, CREB3L2, CREB3L1, CREB3, CREB3L4, CREB5, ATF6B) by phosphorylation.
Calcium cation activates CALML6 group (CALML6, CALM1, CALM2, CALM3, CALML4, 108383704 [CALM], 140847875 [CALM], 140847877 [CALM]).
CALML6 group activates CAMK1G group (CAMK1G, CAMK1D, CAMK1, CAMK2A, CAMK2B, CAMK2G, CAMK2D, CAMK4).
CAMK1G group activates the complex of ATF1 + CREB1 group by phosphorylation.
NR4A2 induces expression of STAR.
NR4A1 induces expression of STAR.
CREB1 group induces expression of STAR.
POMC is linked to MC2R (relation type not given).
MC2R activates 108406177 [GNAS]/108406179 [GNAS]/118970338 [GNAS].
108406177 [GNAS]/108406179 [GNAS]/118970338 [GNAS] activates ADCY1 group (ADCY1, ADCY2, ADCY3, ADCY4, ADCY5, ADCY6, ADCY7, ADCY8, ADCY9).
ADCY1 group activates 3',5'-Cyclic AMP.
3',5'-Cyclic AMP activates PRKACB.
PRKACB activates the complex of ATF1 + CREB1 group by phosphorylation.
NPPA activates NPR1.
NPR1 activates 3',5'-Cyclic GMP.
3',5'-Cyclic GMP activates PDE2A.

Genes
108390800: 3 beta-hydroxysteroid dehydrogenase/Delta 5-->4-isomerase-like [K00070; EC 1.1.1.145, 5.3.3.1]
CYP11A1 (108390538): cholesterol side-chain cleavage enzyme, mitochondrial [K00498; EC 1.14.15.6]
CYP21A2 (108393999): steroid 21-hydroxylase [K00513; EC 1.14.14.16]
ATP1A1 (108390973): sodium/potassium-transporting ATPase subunit alpha-1 [K01539; EC 7.2.2.13]
ATP1A3 (108393642): sodium/potassium-transporting ATPase subunit alpha-3 isoform X1 [K01539; EC 7.2.2.13]
108402828: LOW QUALITY PROTEIN: sodium/potassium-transporting ATPase subunit alpha-4-like [K01539; EC 7.2.2.13]
108402834: sodium/potassium-transporting ATPase subunit alpha-2 [K01539; EC 7.2.2.13]
ATP1B4 (108396363): protein ATP1B4 isoform X1 [K01540]
ATP1B1 (108399443): sodium/potassium-transporting ATPase subunit beta-1 [K01540]
ATP1B2 (108404279): sodium/potassium-transporting ATPase subunit beta-2 isoform X1 [K01540]
108383704: calmodulin-A-like [K02183]
CALML6 (108386142): LOW QUALITY PROTEIN: calmodulin-like protein 6 [K02183]
CALM1 (108389026): calmodulin-1 [K02183]
CALM2 (108391461): calmodulin-2 [K02183]
CALM3 (108406136): calmodulin-3 [K02183]
CALML4 (108406654): calmodulin-like protein 4 isoform X1 [K02183]
140847875: calmodulin [K02183]
140847877: calmodulin [K02183]
PRKCA (108387768): protein kinase C alpha type isoform X2 [K02677; EC 2.7.11.13]
AGTR1 (108388618): type-1 angiotensin II receptor [K04166]
MC2R (108397606): adrenocorticotropic hormone receptor [K04200]
PRKACB (108408343): cAMP-dependent protein kinase catalytic subunit beta isoform X1 [K04345; EC 2.7.11.11]
ATF4 (108397369): cyclic AMP-dependent transcription factor ATF-4 [K04374]
ATF2 (108396432): cyclic AMP-dependent transcription factor ATF-2 isoform X1 [K04450]
NR4A1 (108398275): nuclear receptor subfamily 4immunitygroup A member 1 isoform X4 [K04465]
CAMK2A (108385398): calcium/calmodulin-dependent protein kinase type II subunit alpha isoform X1 [K04515; EC 2.7.11.17]
CAMK2B (108394027): calcium/calmodulin-dependent protein kinase type II subunit beta isoform X1 [K04515; EC 2.7.11.17]
CAMK2G (108398760): calcium/calmodulin-dependent protein kinase type II subunit gamma isoform X1 [K04515; EC 2.7.11.17]
CAMK2D (108400883): calcium/calmodulin-dependent protein kinase type II subunit delta isoform X1 [K04515; EC 2.7.11.17]
108406177: guanine nucleotide-binding protein G(s) subunit alpha isoform X1 [K04632]
108406179: neuroendocrine secretory protein 55-like [K04632]
118970338: guanine nucleotide-binding protein G(s) subunit alpha isoforms XLas-like [K04632]
108397041: guanine nucleotide-binding protein G(q) subunit alpha [K04634]
GNA11 (108403596): guanine nucleotide-binding protein subunit alpha-11 [K04635]
CACNA1C (108387253): voltage-dependent L-type calcium channel subunit alpha-1C isoform X1 [K04850]
CACNA1D (108402355): voltage-dependent L-type calcium channel subunit alpha-1D isoform X1 [K04851]
CACNA1F (108404213): voltage-dependent L-type calcium channel subunit alpha-1F isoform X1 [K04853]
CACNA1G (108402776): voltage-dependent T-type calcium channel subunit alpha-1G isoform X1 [K04854]
CACNA1H (108402892): voltage-dependent T-type calcium channel subunit alpha-1H isoform X1 [K04855]
CACNA1I (108397370): voltage-dependent T-type calcium channel subunit alpha-1I isoform X3 [K04856]
CACNA1S (108396001): voltage-dependent L-type calcium channel subunit alpha-1S isoform X1 [K04857]
KCNK3 (108391181): potassium channel subfamily K member 3 [K04914]
KCNK9 (108387571): potassium channel subfamily K member 9 [K04919]
ITPR1 (108395952): inositol 1,4,5-trisphosphate-gated calcium channel ITPR1 [K04958]
ITPR2 (108403293): inositol 1,4,5-trisphosphate-gated calcium channel ITPR2 isoform X1 [K04959]
ITPR3 (108402938): inositol 1,4,5-trisphosphate-gated calcium channel ITPR3 isoform X2 [K04960]
KCNJ5 (108408804): G protein-activated inward rectifier potassium channel 4 [K04999]
POMC (108391586): pro-opiomelanocortin [K05228]
ATP2B3 (108383479): plasma membrane calcium-transporting ATPase 3 isoform X1 [K05850; EC 7.2.2.10]
ATP2B1 (108398426): plasma membrane calcium-transporting ATPase 1 isoform X1 [K05850; EC 7.2.2.10]
ATP2B2 (108408139): plasma membrane calcium-transporting ATPase 2 isoform X1 [K05850; EC 7.2.2.10]
ATP2B4 (108409522): plasma membrane calcium-transporting ATPase 4 isoform X1 [K05850; EC 7.2.2.10]
PLCB1 (108394257): 1-phosphatidylinositol 4,5-bisphosphate phosphodiesterase beta-1 isoform X5 [K05858; EC 3.1.4.11]
PLCB4 (108394259): 1-phosphatidylinositol 4,5-bisphosphate phosphodiesterase beta-4 isoform X1 [K05858; EC 3.1.4.11]
PLCB2 (108401653): 1-phosphatidylinositol 4,5-bisphosphate phosphodiesterase beta-2 isoform X1 [K05858; EC 3.1.4.11]
PLCB3 (108407569): 1-phosphatidylinositol 4,5-bisphosphate phosphodiesterase beta-3 [K05858; EC 3.1.4.11]
CAMK4 (108390709): calcium/calmodulin-dependent protein kinase type IV isoform X1 [K05869; EC 2.7.11.17]
CREB1 (108396160): cyclic AMP-responsive element-binding protein 1 isoform X1 [K05870]
PRKD3 (108392230): serine/threonine-protein kinase D3 isoform X1 [K06070; EC 2.7.11.13]
PRKD1 (108396782): serine/threonine-protein kinase D1 [K06070; EC 2.7.11.13]
PRKD2 (108406135): serine/threonine-protein kinase D2 isoform X1 [K06070; EC 2.7.11.13]
LIPE (108393430): hormone-sensitive lipase isoform X1 [K07188; EC 3.1.1.79]
ADCY1 (108403511): adenylate cyclase type 1 isoform X1 [K08041; EC 4.6.1.1]
ADCY2 (108409724): adenylate cyclase type 2 isoform X1 [K08042; EC 4.6.1.1]
ADCY3 (108397345): adenylate cyclase type 3 isoform X1 [K08043; EC 4.6.1.1]
ADCY4 (108410207): adenylate cyclase type 4 isoform X1 [K08044; EC 4.6.1.1]
ADCY5 (108396721): adenylate cyclase type 5 isoform X4 [K08045; EC 4.6.1.1]
ADCY6 (108383520): adenylate cyclase type 6 isoform X1 [K08046; EC 4.6.1.1]
ADCY7 (108407296): adenylate cyclase type 7 isoform X2 [K08047; EC 4.6.1.1]
ADCY8 (108397669): adenylate cyclase type 8 isoform X1 [K08048; EC 4.6.1.1]
ADCY9 (108388549): adenylate cyclase type 9 [K08049; EC 4.6.1.1]
NR4A2 (108392572): nuclear receptor subfamily 4 group A member 2 [K08558]
CAMK1G (108384500): calcium/calmodulin-dependent protein kinase type 1G isoform X1 [K08794; EC 2.7.11.17]
CAMK1D (108394998): calcium/calmodulin-dependent protein kinase type 1D isoform X9 [K08794; EC 2.7.11.17]
CAMK1 (108407975): calcium/calmodulin-dependent protein kinase type 1 isoform X1 [K08794; EC 2.7.11.17]
CREB5 (108405132): cyclic AMP-responsive element-binding protein 5 isoform X3 [K09047]
CREB3L3 (108385045): cyclic AMP-responsive element-binding protein 3-like protein 3 isoform X1 [K09048]
CREB3L2 (108401935): cyclic AMP-responsive element-binding protein 3-like protein 2 [K09048]
CREB3L1 (108406808): cyclic AMP-responsive element-binding protein 3-like protein 1 isoform X2 [K09048]
CREB3 (108407563): cyclic AMP-responsive element-binding protein 3 [K09048]
CREB3L4 (108408210): cyclic AMP-responsive element-binding protein 3-like protein 4 [K09048]
ATF6B (108393793): cyclic AMP-dependent transcription factor ATF-6 beta isoform X1 [K09049]
ATF1 (108399122): activating transcription factor 1 [K09053]
AGT (108386456): angiotensinogen [K09821]
NPR1 (108397230): atrial natriuretic peptide receptor 1 [K12323; EC 4.6.1.2]
NPPA (108385718): natriuretic peptides A [K12334]
LDLR (108398211): low-density lipoprotein receptor isoform X2 [K12473]
DAGLA (108392389): diacylglycerol lipase-alpha isoform X1 [K13806; EC 3.1.1.116]
DAGLB (108407601): diacylglycerol lipase-beta isoform X1 [K13806; EC 3.1.1.116]
118967852: diacylglycerol lipase-alpha-like [K13806; EC 3.1.1.116]
SCARB1 (108391487): scavenger receptor class B member 1 isoform X1 [K13885]
108390400: calcium release-activated calcium channel protein 1 [K16056]
STAR (108409137): steroidogenic acute regulatory protein, mitochondrial [K16931]
PRKCE (108406405): protein kinase C epsilon type [K18050; EC 2.7.11.13]
PDE2A (108390529): cGMP-dependent 3',5'-cyclic phosphodiesterase [K18283; EC 3.1.4.17]
PRKCB (108385666): protein kinase C beta type isoform X1 [K19662; EC 2.7.11.13]
PRKCG (108395733): protein kinase C gamma type [K19663; EC 2.7.11.13]

The pathway described above: Aldosterone synthesis and secretion - Manis javanica (Malayan pangolin)
KEGG pathway mjv04925
Class: Organismal Systems > Endocrine system
